Pathway: Mismatch repair - Gordonia iterans
KEGG pathway git03430
Organism: Gordonia iterans (Prokaryotes > Bacteria > Actinomycetota > Gordonia)
Projected from a reference pathway through KEGG orthologs, so not all of it need apply to this organism.
Class: Genetic Information Processing > Replication and repair

DNA mismatch repair (MMR) is a highly conserved biological pathway that plays a key role in maintaining genomic stability. MMR corrects DNA mismatches generated during DNA replication, thereby preventing mutations from becoming permanent in dividing cells. MMR also suppresses homologous recombination and was recently shown to play a role in DNA damage signaling. Defects in MMR are associated with genome-wide instability, predisposition to certain types of cancer including HNPCC, resistance to certain chemotherapeutic agents, and abnormalities in meiosis and sterility in mammalian systems. The Escherichia coli MMR pathway has been extensively studied and is well characterized. In E. coli, the mismatch-activated MutS-MutL-ATP complex licenses MutH to incise the nearest unmethylated GATC sequence. UvrD and an exonuclease generate a gap. This gap is filled by pol III and DNA ligase. The GATC sites are then methylated by Dam. Several human MMR proteins have been identified based on their homology to E. coli MMR proteins. These include human homologs of MutS and MutL. Although E. coli MutS and MutL proteins are homodimers, human MutS and MutL homologs are heterodimers. The role of hemimethylated dGATC sites as a signal for strand discrimination is not conserved from E. coli to human. Human MMR is presumed to be nick-directed in vivo, and is thought to discriminate daughter and template strands using a strand-specific nick.

Genes
* C6V83_04980: ATP-dependent DNA helicase PcrA [K03657; EC 5.6.2.4]
* C6V83_15405: ATP-dependent DNA helicase [K03657; EC 5.6.2.4]
* C6V83_15425: ATP-dependent DNA helicase [K03657; EC 5.6.2.4]
* C6V83_06300: exodeoxyribonuclease VII large subunit [K03601; EC 3.1.11.6]
* C6V83_06295: exodeoxyribonuclease VII small subunit [K03602; EC 3.1.11.6]
* C6V83_01120: single-stranded DNA-binding protein [K03111]
* C6V83_08565: single-stranded DNA-binding protein [K03111]
* C6V83_12615: DNA polymerase III subunit alpha [K02337; EC 2.7.7.7]
* C6V83_01505: DNA polymerase III subunit beta [K02338; EC 2.7.7.7]
* C6V83_02665: DNA polymerase III subunit gamma/tau [K02343; EC 2.7.7.7]
* C6V83_13975: DNA polymerase III subunit delta [K02340; EC 2.7.7.7]
* C6V83_00215: DNA polymerase III subunit delta' [K02341; EC 2.7.7.7]
* C6V83_00025: DNA polymerase III subunit epsilon [K02342; EC 2.7.7.7]
* C6V83_12935: DEDD exnuclease domain-containing protein [K02342; EC 2.7.7.7]
* C6V83_14370: DNA ligase (NAD(+)) LigA [K01972; EC 6.5.1.2]
